Lysine degradation - Gordonia jinghuaiqii
KEGG pathway gji00310
Organism: Gordonia jinghuaiqii (Prokaryotes > Bacteria > Actinomycetota > Gordonia)
Genes are placed on KEGG's reference pathway by orthology. The organism may not use every step.
Class: Metabolism > Amino acid metabolism

[Reactions]
  5-Oxopentanoate <=> Glutarate. 5-Oxopentanoate + NAD+ + H2O <=> Glutarate + NADH + H+ (R02401, EC 1.2.1.20). Catalysed by succinate-semialdehyde dehydrogenase / glutarate-semialdehyde dehydrogenase: H1R19_00635, H1R19_04645, H1R19_05005, H1R19_12990, H1R19_19415, H1R19_21170.
  Glutaryl-CoA => Crotonoyl-CoA. Glutaryl-CoA + Electron-transferring flavoprotein <=> Crotonoyl-CoA + Reduced electron-transferring flavoprotein + CO2 (R02488, EC 1.3.8.6). Catalysed by glutaryl-CoA dehydrogenase: H1R19_20165.
  Crotonoyl-CoA => (S)-3-Hydroxybutanoyl-CoA. (S)-3-Hydroxybutanoyl-CoA <=> Crotonoyl-CoA + H2O (R03026, EC 4.2.1.17). Catalysed by enoyl-CoA hydratase: H1R19_03865, H1R19_15870, H1R19_20035; 3-hydroxyacyl-CoA dehydrogenase / enoyl-CoA hydratase / 3-hydroxybutyryl-CoA epimerase: H1R19_21450.
  (S)-3-Hydroxybutanoyl-CoA <=> Acetoacetyl-CoA. (S)-3-Hydroxybutanoyl-CoA + NAD+ <=> Acetoacetyl-CoA + NADH + H+ (R01975, EC 1.1.1.35). Catalysed by 3-hydroxyacyl-CoA dehydrogenase / enoyl-CoA hydratase / 3-hydroxybutyryl-CoA epimerase: H1R19_21450.
  Acetoacetyl-CoA => Acetyl-CoA. 2 Acetyl-CoA <=> CoA + Acetoacetyl-CoA (R00238, EC 2.3.1.9). Catalysed by acetyl-CoA C-acetyltransferase: H1R19_00105, H1R19_01460, H1R19_02830, H1R19_05760, H1R19_07395, H1R19_07855, H1R19_09405, H1R19_16270, H1R19_18785, H1R19_19250, H1R19_20025, H1R19_20225, H1R19_21095, H1R19_21455.
  Enzyme N6-(dihydrolipoyl)lysine => Enzyme N6-(lipoyl)lysine. Enzyme N6-(dihydrolipoyl)lysine + NAD+ <=> Enzyme N6-(lipoyl)lysine + NADH + H+ (R07618, EC 1.8.1.4). Catalysed by dihydrolipoyl dehydrogenase: lpdA (H1R19_03160).
  L-Lysine <=> (3S)-3,6-Diaminohexanoate (R00461, EC 5.4.3.2). Catalysed by lysine 2,3-aminomutase: H1R19_01295.
  4-Trimethylammoniobutanal => 4-Trimethylammoniobutanoate. 4-Trimethylammoniobutanal + NAD+ + H2O <=> 4-Trimethylammoniobutanoate + NADH + H+ (R03283, EC 1.2.1.3). Catalysed by aldehyde dehydrogenase (NAD+): H1R19_00420, H1R19_02850, H1R19_03215, H1R19_04230, H1R19_06275, H1R19_06635, H1R19_07780, H1R19_18165, H1R19_18245, H1R19_19945, H1R19_21120.
